S-adenosyl-L-methionine biosynthesis in Kalanchoe fedtschenkoi

Class: Amino-acid biosynthesis. Proteins placed by automatic annotation (unreviewed entries).

Sub-pathway: S-adenosyl-L-methionine from L-methionine
Step 1 of 1: methionine adenosyltransferase (EC 2.5.1.6). Genes: Kaladp0011s0257.v1.1 (A0A7N0RGD3), Kaladp0037s0010.v1.1 (A0A7N0TGT5), Kaladp0060s0465.v1.1 (A0A7N0UCT6), Kaladp0085s0024.v1.1 (A0A7N0UTD3), Kaladp0089s0107.v1.1 (A0A7N0UXC7)
  L-methionine + ATP + H2O = S-adenosyl-L-methionine + phosphate + diphosphate [RHEA:21080]
